Protein lipoylation via exogenous pathway in Streptococcus equi subsp. equi 4047

Class: Protein modification. Proteins placed by automatic annotation (unreviewed entries).

Sub-pathway: protein N(6)-(lipoyl)lysine from lipoate
Step 1 of 2: lipoate--protein ligase (EC 6.3.1.20). Genes: SEQ_1402 (C0M9S1)
  L-lysyl-[lipoyl-carrier protein] + (R)-lipoate + ATP = N(6)-[(R)-lipoyl]-L-lysyl-[lipoyl-carrier protein] + AMP + diphosphate + H(+) [RHEA:49288]
